# Cysteine and methionine metabolism - Streptomyces gilvosporeus
KEGG pathway sgv00270
Organism: Streptomyces gilvosporeus (Prokaryotes > Bacteria > Actinomycetota > Streptomyces)
The steps and any description are KEGG's general ones. This genome's genes are matched to them by orthology.
Class: Metabolism > Amino acid metabolism

Cysteine and methionine are sulfur-containing amino acids. Cysteine is synthesized from serine through different pathways in different organism groups. In bacteria and plants, cysteine is converted from serine (via acetylserine) by transfer of hydrogen sulfide. In animals, methionine-derived homocysteine is used as sulfur source and its condensation product with serine (cystathionine) is converted to cysteine. Cysteine is metabolized to pyruvate in multiple routes. Methionine is an essential amino acid, which animals cannot synthesize. In bacteria and plants, methionine is synthesized from aspartate. S-Adenosylmethionine (SAM), synthesized from methionine and ATP, is a methyl group donor in many important transfer reactions including DNA methylation for regulation of gene expression. SAM may also be used to regenerate methionine in the methionine salvage pathway.

Cysteine biosynthesis, homocysteine + serine => cysteine (module M00338, complete in this genome):
1. L-Serine + L-Homocysteine => L-Cystathionine. L-Serine + L-Homocysteine <=> L-Cystathionine + H2O (R01290, EC 4.2.1.22). Catalysed by cystathionine beta-synthase: B1H19_17030.
2. L-Cystathionine <=> L-Cysteine. L-Cystathionine + H2O <=> L-Cysteine + Ammonia + 2-Oxobutanoate (R01001, EC 4.4.1.1). Catalysed by cystathionine gamma-lyase: B1H19_21655.

Methionine biosynthesis, aspartate => homoserine => methionine (module M00017, partly present):
1. L-Aspartate => 4-Phospho-L-aspartate. ATP + L-Aspartate <=> ADP + 4-Phospho-L-aspartate (R00480, EC 2.7.2.4). Catalysed by aspartate kinase: B1H19_22615.
2. 4-Phospho-L-aspartate => L-Aspartate 4-semialdehyde. L-Aspartate 4-semialdehyde + Orthophosphate + NADP+ <=> 4-Phospho-L-aspartate + NADPH + H+ (R02291, EC 1.2.1.11). Catalysed by aspartate-semialdehyde dehydrogenase: B1H19_15145, B1H19_22620.
3. L-Aspartate 4-semialdehyde <=> L-Homoserine. L-Homoserine + NAD+ <=> L-Aspartate 4-semialdehyde + NADH + H+ (R01773, EC 1.1.1.3). Catalysed by homoserine dehydrogenase: B1H19_27440. Alternatively: L-Homoserine + NADP+ <=> L-Aspartate 4-semialdehyde + NADPH + H+ (R01775, EC 1.1.1.3). Catalysed by homoserine dehydrogenase: B1H19_27440.
4. L-Homoserine <=> O-Succinyl-L-homoserine. Reaction R01777. No gene is listed for this step.
5. O-Succinyl-L-homoserine => L-Cystathionine. O-Succinyl-L-homoserine + L-Cysteine <=> L-Cystathionine + Succinate (R03260, EC 2.5.1.48). Catalysed by cystathionine gamma-synthase: B1H19_19875, B1H19_25925.
6. From the product of step 3: L-Homoserine => O-Phospho-L-homoserine. ATP + L-Homoserine <=> ADP + O-Phospho-L-homoserine (R01771, EC 2.7.1.39). Catalysed by homoserine kinase: B1H19_27450.
7. O-Phospho-L-homoserine => L-Cystathionine. Reaction R13363. No gene is listed for this step.
8. L-Cystathionine => L-Homocysteine. Reaction R01286. No gene is listed for this step.
9. L-Homocysteine => L-Methionine. 5-Methyltetrahydrofolate + L-Homocysteine <=> Tetrahydrofolate + L-Methionine (R00946, EC 2.1.1.13). Catalysed by 5-methyltetrahydrofolate--homocysteine methyltransferase: B1H19_10230. Alternatively: 5-Methyltetrahydropteroyltri-L-glutamate + L-Homocysteine <=> Tetrahydropteroyltri-L-glutamate + L-Methionine (R04405, EC 2.1.1.14). Catalysed by 5-methyltetrahydropteroyltriglutamate--homocysteine methyltransferase: B1H19_07530.

Methionine degradation (module M00035, partly present):
1. L-Methionine => S-Adenosyl-L-methionine. Orthophosphate + Diphosphate + S-Adenosyl-L-methionine <=> ATP + L-Methionine + H2O (R00177, EC 2.5.1.6). Catalysed by S-adenosylmethionine synthetase: B1H19_09345.
2. S-Adenosyl-L-methionine => S-Adenosyl-L-homocysteine. Reaction R04858. No gene is listed for this step.
3. S-Adenosyl-L-homocysteine => L-Homocysteine. S-Adenosyl-L-homocysteine + H2O <=> Adenosine + L-Homocysteine (R00192, EC 3.13.2.1). Catalysed by adenosylhomocysteinase: B1H19_16670.
4. L-Serine + L-Homocysteine => L-Cystathionine. Reaction R01290 (B1H19_17030), as in step 1 of module M00338.

Further reactions:
  S-Adenosylmethioninamine => 5'-Methylthioadenosine. S-Adenosylmethioninamine + Putrescine <=> 5'-Methylthioadenosine + Spermidine (R01920, EC 2.5.1.16). Catalysed by spermidine synthase: B1H19_20220.
  5'-Methylthioadenosine => S-Methyl-5-thio-D-ribose 1-phosphate. 5'-Methylthioadenosine + Orthophosphate <=> Adenine + S-Methyl-5-thio-D-ribose 1-phosphate (R01402, EC 2.4.2.28). Catalysed by 5'-methylthioadenosine phosphorylase: B1H19_17620; purine-nucleoside/S-methyl-5'-thioadenosine phosphorylase / adenosine deaminase: B1H19_12315.
  S-Methyl-5-thio-D-ribose 1-phosphate <=> S-Methyl-5-thio-D-ribulose 1-phosphate (R04420, EC 5.3.1.23). Catalysed by methylthioribose-1-phosphate isomerase: B1H19_16605.
  O-Acetyl-L-serine + Hydrogen sulfide => L-Cysteine. O-Acetyl-L-serine + Hydrogen sulfide <=> L-Cysteine + Acetate (R00897, EC 2.5.1.47). Catalysed by cysteine synthase: B1H19_08530.
  L-Methionine => Methanethiol. L-Methionine + H2O <=> Methanethiol + Ammonia + 2-Oxobutanoate (R00654, EC 4.4.1.11). Catalysed by methionine-gamma-lyase: B1H19_01130.
  5'-Methylthioadenosine => 5'-S-Methyl-5'-thioinosine. 5'-Methylthioadenosine + H2O <=> 5'-S-Methyl-5'-thioinosine + Ammonia (R09660, EC 3.5.4.31). Catalysed by 5-methylthioadenosine/S-adenosylhomocysteine deaminase: B1H19_26350.
  S-Inosyl-L-homocysteine => S-Adenosyl-L-homocysteine. S-Adenosyl-L-homocysteine + H2O <=> S-Inosyl-L-homocysteine + Ammonia (R00193, EC 3.5.4.28). Catalysed by 5-methylthioadenosine/S-adenosylhomocysteine deaminase: B1H19_26350.
  O-Acetyl-L-homoserine => L-Homocysteine. O-Acetyl-L-homoserine + Thiosulfate + Thioredoxin + H+ <=> L-Homocysteine + Sulfite + Thioredoxin disulfide + Acetate (R02026). Catalysed by cystathionine gamma-synthase: B1H19_19875, B1H19_25925.
  O-Acetyl-L-homoserine => L-Cystathionine. O-Acetyl-L-homoserine + L-Cysteine <=> L-Cystathionine + Acetate (R03217, EC 2.5.1.48). Catalysed by cystathionine gamma-synthase: B1H19_19875, B1H19_25925.
  O-Succinyl-L-homoserine => 2-Oxobutanoate. O-Succinyl-L-homoserine + H2O <=> 2-Oxobutanoate + Succinate + Ammonia (R00999, EC 2.5.1.48). Catalysed by cystathionine gamma-synthase: B1H19_19875, B1H19_25925.
  2-Oxobutanoate <=> (S)-2-Aminobutanoate. (S)-2-Aminobutanoate + 2-Oxoglutarate <=> 2-Oxobutanoate + L-Glutamate (R10991, EC 2.6.1.42). Catalysed by branched-chain amino acid aminotransferase: B1H19_28270, B1H19_09695.
  (S)-2-Aminobutanoate => gamma-L-Glutamyl-L-2-aminobutyrate. ATP + L-Glutamate + (S)-2-Aminobutanoate <=> ADP + Orthophosphate + gamma-L-Glutamyl-L-2-aminobutyrate (R10993, EC 6.3.2.2). Catalysed by glutamate---cysteine ligase: B1H19_34885.
  O-Succinyl-L-homoserine => L-Homocysteine. O-Succinyl-L-homoserine + Hydrogen sulfide <=> L-Homocysteine + Succinate (R01288, EC 2.5.1.48). Catalysed by cystathionine gamma-synthase: B1H19_19875, B1H19_25925.
  L-Cysteine <=> Pyruvate. L-Cysteine + H2O <=> Hydrogen sulfide + Pyruvate + Ammonia (R00782, EC 4.4.1.1). Catalysed by cystathionine gamma-lyase: B1H19_21655.
  3-Sulfino-L-alanine => 3-Sulfinylpyruvate. 3-Sulfino-L-alanine + 2-Oxoglutarate <=> 3-Sulfinylpyruvate + L-Glutamate (R02619, EC 2.6.1.1). Catalysed by aspartate aminotransferase: B1H19_04100, B1H19_18655.
  Mercaptopyruvate => Pyruvate. Mercaptopyruvate + Thioredoxin <=> Hydrogen sulfide + Pyruvate + Thioredoxin disulfide (R03105, EC 2.8.1.2). Catalysed by thiosulfate/3-mercaptopyruvate sulfurtransferase: B1H19_29930, B1H19_24070.
  L-Cysteine <=> Mercaptopyruvate. L-Cysteine + 2-Oxoglutarate <=> Mercaptopyruvate + Glutamate (R00896, EC 2.6.1.1). Catalysed by aspartate aminotransferase: B1H19_04100, B1H19_18655.
  L-Cysteate <=> 3-Sulfopyruvate. L-Cysteate + 2-Oxoglutarate <=> 3-Sulfopyruvate + L-Glutamate (R02433, EC 2.6.1.1). Catalysed by aspartate aminotransferase: B1H19_04100, B1H19_18655.
  L-Cysteine <=> D-Cysteine (R00903, EC 5.1.1.10). Catalysed by amino-acid racemase: B1H19_02115.
  L-Cystine => Thiocysteine. L-Cystine + H2O <=> Pyruvate + Ammonia + Thiocysteine (R02408, EC 4.4.1.1). Catalysed by cystathionine gamma-lyase: B1H19_21655.
  L-Serine => Dehydroalanine. L-Serine <=> Dehydroalanine + H2O (R00590, EC 4.3.1.17). Catalysed by L-serine dehydratase: B1H19_27960.
  O-Phospho-L-serine <=> 3-Phosphonooxypyruvate. O-Phospho-L-serine + 2-Oxoglutarate <=> 3-Phosphonooxypyruvate + L-Glutamate (R04173, EC 2.6.1.52). Catalysed by phosphoserine aminotransferase: B1H19_24740.
  3-Phosphonooxypyruvate <=> 3-Phospho-D-glycerate. 3-Phospho-D-glycerate + NAD+ <=> 3-Phosphonooxypyruvate + NADH + H+ (R01513, EC 1.1.1.95). Catalysed by D-3-phosphoglycerate dehydrogenase / 2-oxoglutarate reductase: B1H19_34975, B1H19_28220.
  O-Phospho-L-serine => L-Cysteine. O-Phospho-L-serine + Hydrogen sulfide <=> L-Cysteine + Orthophosphate (R07274, EC 2.5.1.47). Catalysed by cysteine synthase: B1H19_08530.
  O-Phospho-L-serine => S-Sulfo-L-cysteine. O-Phospho-L-serine + Thiosulfate <=> S-Sulfo-L-cysteine + Orthophosphate (R12092, EC 2.8.5.1). Catalysed by S-sulfo-L-cysteine synthase (3-phospho-L-serine-dependent): B1H19_31615.
  1-Aminocyclopropane-1-carboxylate => 2-Oxobutanoate. 1-Aminocyclopropane-1-carboxylate + H2O <=> 2-Oxobutanoate + Ammonia (R00997, EC 3.5.99.7). Catalysed by 1-aminocyclopropane-1-carboxylate deaminase: B1H19_27105.
  (2R)-3-Sulfolactate <=> 3-Sulfopyruvate. (2R)-3-Sulfolactate + NAD+ <=> 3-Sulfopyruvate + NADH + H+ (R07136, EC 1.1.1.37). Catalysed by malate dehydrogenase: B1H19_25205.

Modules complete in this genome:
  Cysteine biosynthesis, homocysteine + serine => cysteine (M00338)
